Organism: Zea mays NC350
Source: MaizeGDB_E2P2_NC350 E2P2 pathway table (computationally predicted pathway/genome database)

Steps:
1. a ceramide + H2O => a sphingoid base + a fatty acid (EC 3.5.1.23)
   enzyme: ceramidase, encoded by Zm00036ab055730, Zm00036ab115790, Zm00036ab123110, Zm00036ab157090, Zm00036ab163750, Zm00036ab174140, Zm00036ab219520, Zm00036ab222350, Zm00036ab234050, Zm00036ab260770, Zm00036ab280940, Zm00036ab302190, Zm00036ab364500, Zm00036ab364930
2. a sphingoid base + ATP => a sphingoid 1-phosphate + ADP + H+ (EC 2.7.1.91)
   enzyme: sphingosine kinase, encoded by Zm00036ab044980, Zm00036ab110410, Zm00036ab178300, Zm00036ab334280, Zm00036ab440170
3. a sphingoid 1-phosphate => O-phosphoethanolamine + an aldehyde
   no enzyme is linked to this step in the database

Genes (19): Zm00036ab055730, Zm00036ab115790, Zm00036ab123110, Zm00036ab157090, Zm00036ab163750, Zm00036ab174140, Zm00036ab219520, Zm00036ab222350, Zm00036ab234050, Zm00036ab260770, Zm00036ab280940, Zm00036ab302190, Zm00036ab364500, Zm00036ab364930, Zm00036ab044980, Zm00036ab110410, Zm00036ab178300, Zm00036ab334280, Zm00036ab440170

Pathway name: ceramide degradation

Identifier: PWY-6483
Pathway class: Fatty Acid and Lipid Degradation
Evidence in the reference record: computational

Summary (from the reference record of this pathway):
General Background Sphingolipids are ubiquitous cell components present in eukaryotes and bacteria. A sphingolipid molecule is typically composed of a long-chain base (LCB, also known as sphingoid base), an amide linked fatty acyl chain, and a polar head. Ceramides (without a polar head group), glycosylceramides, and glycosylinositolphosphoceramides (GIPCs) are the predominant plant sphingolipids. Sphingomyelin, with phosphocholine as the polar head group, is the major sphingolipid in animals. Yeast contains predominantly inositolphosphoceramides (reviewed in [PMID 20028469]. Some physiological roles of sphingolipids have been determined. Ceramides have been well known as inducers of programmed cell death in animal cells, and the same role was evidenced in plants (reviewed in [PMID 20028469]). In plants, GIPCs are involved in maintaining Golgi and ER integrity, in symbiosis, and function as GPI anchors for proteins (reviewed in [PMID 20028469]). Glycosylsphingolipids play roles in increasing plasma membrane stability, reducing ion permeability and pathogenesis. They were also implicated in chilling and freezing tolerance, as well as drought tolerance in plants (reviewed in [PMID 20028469]). Free LCBs (sphingoids) and phosphorylated LCBs (LCB-Ps, sphingoid 1-phosphates) were implicated as mediators of cellular responses. Like ceramides, LCBs were shown to promote programmed cell death in mammalian and plant cells. LCB-Ps were shown to be signaling intermediates in various cellular responses such as proliferation, differentiation, and cytoskeleton organization (reviewed in [PMID 20028469]). About This Pathway Ceramides are degraded by ceramidases. Ceramidases hydrolyze the N-acyl linkage between the long chain bases and the fatty acyl moieties. Ceramidases have been well characterized from human, yeast and a number of other organisms. The only characterized plant ceramidase is a rice ceramidase which however did not act with any of the predominant plant ceramides in vitro [PMID 18547394]. Expressing the rice ceramidase in a yeast mutant increased the yeast endogenous phytoceramide level, which indicated a reverse ceramidase activity of the rice enzyme. The in planta role of this plant ceramidase is unclear. Free long chain bases liberated from ceramides are further degraded into corresponding aldehydes and a phosphorylethanolamine via the intermediate long chain base 1-phosphates.
